Organism: Pan troglodytes

Ligands in cell-cell communication lists:
ADAM12: listed by ConnectomeDB2025; inferred from the human pair; PMID 10944520
ADAM15: listed by ConnectomeDB2025; inferred from the human pair; PMID 10944520
ADAM2: listed by ConnectomeDB2025; inferred from the human pair; PMID 21060781
F13A1: listed by ConnectomeDB2025; inferred from the human pair; PMID 10816592
FN1: listed by ConnectomeDB2025; inferred from the human pair; PMID 11839764
L1CAM: listed by ConnectomeDB2025; inferred from the human pair; PMID 10871287
PLAUR (Urokinase plasminogen activator surface receptor): listed by ConnectomeDB2025; inferred from the human pair; PMID 11053440
PLG: listed by ConnectomeDB2025; inferred from the human pair; PMID 15247268
SPP1: listed by ConnectomeDB2025; inferred from the human pair; PMID 10593924, 16005200, 19417209
SVEP1: listed by ConnectomeDB2025; inferred from the human pair; PMID 35802072
TGM2: listed by ConnectomeDB2025; inferred from the human pair; PMID 10816592
TNC: listed by ConnectomeDB2025; inferred from the human pair; PMID 29259017
VCAM1: listed by ConnectomeDB2025; inferred from the human pair; PMID 10209034
VEGFA: listed by ConnectomeDB2025; inferred from the human pair; PMID 17363377
VEGFC: listed by ConnectomeDB2025; inferred from the human pair; PMID 15590642
VEGFD: listed by ConnectomeDB2025; inferred from the human pair; PMID 15590642
VWF: listed by ConnectomeDB2025; inferred from the human pair; PMID 10816592

Receptor: ITGA9